allantoin degradation to ureidoglycolate I (urea producing)

Organism: Oryza meridionalis
Source: OmeridionalisCyc enzyme list, placed on PMN pathways by enzyme name (computationally predicted pathway/genome database)

Identifier: PWY-5697
Pathway class: Allantoin Degradation
Evidence in the reference record: computational

Summary (from the reference record of this pathway):
Many organisms that degrade (S)-(+)-allantoin do so with the concomitant production of urea. There are two steps in which urea can form during allantoin degradation, and the first of them is the conversion of allantoate to (S)-ureidoglycolate (other organisms can perform this conversion with production of ammonia, see allantoin degradation to ureidoglycolate II (ammonia producing)). The enzyme responsible for this reaction is allantoicase, also known as allantoate amidinohydrolase. The urea that is formed is usually broken down to ammonia, either directly, by the enzyme urease, or in two steps, via the intermediate urea-1-carboxylate (see Urea Degradation).

Steps:
1. (S)-(+)-allantoin + H2O => H+ + allantoate (EC 3.5.2.5; ALLANTOINASE-RXN)
   enzyme: allantoinase, encoded by OMERI04G25280
2. H2O + allantoate => (S)-ureidoglycolate + urea (EC 3.5.3.4; ALLANTOICASE-RXN)
   no enzyme is linked to this step in the database

Genes (1): OMERI04G25280
